Pathway: Fatty acid degradation - Geobacillus thermocatenulatus
KEGG pathway gtm00071
Organism: Geobacillus thermocatenulatus (Prokaryotes > Bacteria > Bacilli > Geobacillus)
Genes are placed on KEGG's reference pathway by orthology. The organism may not use every step.
Class: Metabolism > Lipid metabolism

beta-Oxidation (module M00087, complete in this genome)
1. Palmitoyl-CoA => trans-Hexadec-2-enoyl-CoA. Palmitoyl-CoA + FAD <=> trans-Hexadec-2-enoyl-CoA + FADH2 (R01279, EC 1.3.8.7). Catalysed by acyl-CoA dehydrogenase: GT3921_05535, GT3921_11160, GT3921_12940, GT3921_14345.
2. trans-Hexadec-2-enoyl-CoA <=> (S)-3-Hydroxyhexadecanoyl-CoA. (S)-3-Hydroxyhexadecanoyl-CoA <=> trans-Hexadec-2-enoyl-CoA + H2O (R04738, EC 4.2.1.17). Catalysed by enoyl-CoA hydratase: GT3921_09380; enoyl-CoA hydratase: GT3921_05980.
3. (S)-3-Hydroxyhexadecanoyl-CoA <=> 3-Oxopalmitoyl-CoA. (S)-3-Hydroxyhexadecanoyl-CoA + NAD+ <=> 3-Oxopalmitoyl-CoA + NADH + H+ (R04737, EC 1.1.1.35). Catalysed by 3-hydroxyacyl-CoA dehydrogenase: GT3921_04085.
4. 3-Oxopalmitoyl-CoA <=> Tetradecanoyl-CoA + Acetyl-CoA. Tetradecanoyl-CoA + Acetyl-CoA <=> CoA + 3-Oxopalmitoyl-CoA (R03991, EC 2.3.1.16). Catalysed by acetyl-CoA acyltransferase: GT3921_04090, GT3921_05550, GT3921_12920.
5. Tetradecanoyl-CoA => trans-Tetradec-2-enoyl-CoA. Tetradecanoyl-CoA + FAD <=> trans-Tetradec-2-enoyl-CoA + FADH2 (R03990, EC 1.3.8.7). Catalysed by acyl-CoA dehydrogenase: GT3921_05535, GT3921_11160, GT3921_12940, GT3921_14345.
6. trans-Tetradec-2-enoyl-CoA <=> (S)-3-Hydroxytetradecanoyl-CoA. (S)-3-Hydroxytetradecanoyl-CoA <=> trans-Tetradec-2-enoyl-CoA + H2O (R04740, EC 4.2.1.17). Catalysed by enoyl-CoA hydratase: GT3921_09380; enoyl-CoA hydratase: GT3921_05980.
7. (S)-3-Hydroxytetradecanoyl-CoA <=> 3-Oxotetradecanoyl-CoA. (S)-3-Hydroxytetradecanoyl-CoA + NAD+ <=> 3-Oxotetradecanoyl-CoA + NADH (R04739, EC 1.1.1.35). Catalysed by 3-hydroxyacyl-CoA dehydrogenase: GT3921_04085.
8. 3-Oxotetradecanoyl-CoA <=> Lauroyl-CoA + Acetyl-CoA. Lauroyl-CoA + Acetyl-CoA <=> CoA + 3-Oxotetradecanoyl-CoA (R03858, EC 2.3.1.16). Catalysed by acetyl-CoA acyltransferase: GT3921_04090, GT3921_05550, GT3921_12920.
9. Lauroyl-CoA => 2-trans-Dodecenoyl-CoA. Lauroyl-CoA + FAD <=> 2-trans-Dodecenoyl-CoA + FADH2 (R03857, EC 1.3.8.7). Catalysed by acyl-CoA dehydrogenase: GT3921_05535, GT3921_11160, GT3921_12940, GT3921_14345.
10. 2-trans-Dodecenoyl-CoA <=> (S)-3-Hydroxydodecanoyl-CoA. (S)-3-Hydroxydodecanoyl-CoA <=> 2-trans-Dodecenoyl-CoA + H2O (R04170, EC 4.2.1.17). Catalysed by enoyl-CoA hydratase: GT3921_09380; enoyl-CoA hydratase: GT3921_05980.
11. (S)-3-Hydroxydodecanoyl-CoA <=> 3-Oxododecanoyl-CoA. (S)-3-Hydroxydodecanoyl-CoA + NAD+ <=> 3-Oxododecanoyl-CoA + NADH + H+ (R04741, EC 1.1.1.35). Catalysed by 3-hydroxyacyl-CoA dehydrogenase: GT3921_04085.
12. 3-Oxododecanoyl-CoA <=> Decanoyl-CoA + Acetyl-CoA. Decanoyl-CoA + Acetyl-CoA <=> CoA + 3-Oxododecanoyl-CoA (R04742, EC 2.3.1.16). Catalysed by acetyl-CoA acyltransferase: GT3921_04090, GT3921_05550, GT3921_12920.
13. Decanoyl-CoA => trans-Dec-2-enoyl-CoA. Decanoyl-CoA + FAD <=> trans-Dec-2-enoyl-CoA + FADH2 (R04754, EC 1.3.8.7). Catalysed by acyl-CoA dehydrogenase: GT3921_05535, GT3921_11160, GT3921_12940, GT3921_14345.
14. trans-Dec-2-enoyl-CoA <=> (S)-Hydroxydecanoyl-CoA. (S)-Hydroxydecanoyl-CoA <=> trans-Dec-2-enoyl-CoA + H2O (R04744, EC 4.2.1.17). Catalysed by enoyl-CoA hydratase: GT3921_09380; enoyl-CoA hydratase: GT3921_05980.
15. (S)-Hydroxydecanoyl-CoA <=> 3-Oxodecanoyl-CoA. (S)-Hydroxydecanoyl-CoA + NAD+ <=> 3-Oxodecanoyl-CoA + NADH + H+ (R04743, EC 1.1.1.35). Catalysed by 3-hydroxyacyl-CoA dehydrogenase: GT3921_04085.
16. 3-Oxodecanoyl-CoA <=> Octanoyl-CoA + Acetyl-CoA. Octanoyl-CoA + Acetyl-CoA <=> CoA + 3-Oxodecanoyl-CoA (R03778, EC 2.3.1.16). Catalysed by acetyl-CoA acyltransferase: GT3921_04090, GT3921_05550, GT3921_12920.
17. Octanoyl-CoA => trans-Oct-2-enoyl-CoA. Octanoyl-CoA + FAD <=> trans-Oct-2-enoyl-CoA + FADH2 (R03777, EC 1.3.8.7). Catalysed by acyl-CoA dehydrogenase: GT3921_05535, GT3921_11160, GT3921_12940, GT3921_14345.
18. trans-Oct-2-enoyl-CoA <=> (S)-3-Hydroxyoctanoyl-CoA. (S)-3-Hydroxyoctanoyl-CoA <=> trans-Oct-2-enoyl-CoA + H2O (R04746, EC 4.2.1.17). Catalysed by enoyl-CoA hydratase: GT3921_09380; enoyl-CoA hydratase: GT3921_05980.
19. (S)-3-Hydroxyoctanoyl-CoA <=> 3-Oxooctanoyl-CoA. (S)-3-Hydroxyoctanoyl-CoA + NAD+ <=> 3-Oxooctanoyl-CoA + NADH + H+ (R04745, EC 1.1.1.35). Catalysed by 3-hydroxyacyl-CoA dehydrogenase: GT3921_04085.
20. 3-Oxooctanoyl-CoA <=> Hexanoyl-CoA + Acetyl-CoA. Hexanoyl-CoA + Acetyl-CoA <=> CoA + 3-Oxooctanoyl-CoA (R04747, EC 2.3.1.16). Catalysed by acetyl-CoA acyltransferase: GT3921_04090, GT3921_05550, GT3921_12920.
21. Hexanoyl-CoA => trans-Hex-2-enoyl-CoA. Hexanoyl-CoA + FAD <=> trans-Hex-2-enoyl-CoA + FADH2 (R04751, EC 1.3.8.1, 1.3.8.7). Catalysed by butyryl-CoA dehydrogenase: GT3921_01995; acyl-CoA dehydrogenase: GT3921_05535, GT3921_11160, GT3921_12940, GT3921_14345.
22. trans-Hex-2-enoyl-CoA <=> (S)-Hydroxyhexanoyl-CoA. (S)-Hydroxyhexanoyl-CoA <=> trans-Hex-2-enoyl-CoA + H2O (R04749, EC 4.2.1.17). Catalysed by enoyl-CoA hydratase: GT3921_09380.
23. (S)-Hydroxyhexanoyl-CoA <=> 3-Oxohexanoyl-CoA. (S)-Hydroxyhexanoyl-CoA + NAD+ <=> 3-Oxohexanoyl-CoA + NADH + H+ (R04748, EC 1.1.1.35). Catalysed by 3-hydroxyacyl-CoA dehydrogenase: GT3921_04085.
24. 3-Oxohexanoyl-CoA <=> Butanoyl-CoA + Acetyl-CoA. Acetyl-CoA + Butanoyl-CoA <=> CoA + 3-Oxohexanoyl-CoA (R01177, EC 2.3.1.16, 2.3.1.9). Catalysed by acetyl-CoA C-acetyltransferase: GT3921_01980, GT3921_11140; acetyl-CoA acyltransferase: GT3921_04090, GT3921_05550, GT3921_12920.
25. Butanoyl-CoA => Crotonoyl-CoA. Butanoyl-CoA + FAD <=> FADH2 + Crotonoyl-CoA (R01175, EC 1.3.8.1, 1.3.8.7). Catalysed by butyryl-CoA dehydrogenase: GT3921_01995; acyl-CoA dehydrogenase: GT3921_05535, GT3921_11160, GT3921_12940, GT3921_14345.
26. Crotonoyl-CoA <=> (S)-3-Hydroxybutanoyl-CoA. (S)-3-Hydroxybutanoyl-CoA <=> Crotonoyl-CoA + H2O (R03026, EC 4.2.1.17). Catalysed by enoyl-CoA hydratase: GT3921_09380; enoyl-CoA hydratase: GT3921_05980.
27. (S)-3-Hydroxybutanoyl-CoA <=> Acetoacetyl-CoA. (S)-3-Hydroxybutanoyl-CoA + NAD+ <=> Acetoacetyl-CoA + NADH + H+ (R01975, EC 1.1.1.35). Catalysed by 3-hydroxyacyl-CoA dehydrogenase: GT3921_04085.
28. Acetoacetyl-CoA <=> Acetyl-CoA. 2 Acetyl-CoA <=> CoA + Acetoacetyl-CoA (R00238, EC 2.3.1.16, 2.3.1.9). Catalysed by acetyl-CoA C-acetyltransferase: GT3921_01980, GT3921_11140; acetyl-CoA acyltransferase: GT3921_04090, GT3921_05550, GT3921_12920.

Further reactions
Hexadecanoic acid <=> Palmitoyl-CoA. ATP + Hexadecanoic acid + CoA <=> AMP + Palmitoyl-CoA + Diphosphate (R01280, EC 6.2.1.3). Catalysed by long-chain-fatty-acid---CoA ligase: GT3921_05525, GT3921_05970, GT3921_14335, GT3921_16235.
Primary alcohol <=> Aldehyde. Primary alcohol + NAD+ <=> Aldehyde + NADH + H+ (R00623, EC 1.1.1.1). Catalysed by S-(hydroxymethyl)glutathione dehydrogenase / alcohol dehydrogenase: GT3921_05565; alcohol dehydrogenase, propanol-preferring: GT3921_15795.
Aldehyde <=> Fatty acid. Aldehyde + NAD+ + H2O <=> Fatty acid + NADH + H+ (R00631, EC 1.2.1.3). Catalysed by aldehyde dehydrogenase (NAD+): GT3921_00415, GT3921_09390.

Modules complete in this genome
beta-Oxidation, acyl-CoA synthesis (M00086)
beta-Oxidation (M00087)
